A KEGG organism pathway
Organism: Caldicellulosiruptor acetigenus 6A (Prokaryotes > Bacteria > other Bacillota > Caldicellulosiruptor)
Derived from the reference map by orthology, which does not show that the pathway is active here.

Reactions:
* beta-Alanine => Pantothenate. ATP + (R)-Pantoate + beta-Alanine <=> AMP + Diphosphate + Pantothenate (R02473, EC 6.3.2.1). Catalysed by pantoate--beta-alanine ligase: Calla_1608.
* L-Aspartate => beta-Alanine. L-Aspartate <=> beta-Alanine + CO2 (R00489, EC 4.1.1.11). Catalysed by aspartate 1-decarboxylase: Calla_1607.

Name of this pathway: beta-Alanine metabolism - Caldicellulosiruptor acetigenus 6A
KEGG pathway clc00410
Class: Metabolism > Metabolism of other amino acids
